# Quorum sensing - Nonomuraea coxensis
KEGG pathway ncx02024
Organism: Nonomuraea coxensis (Prokaryotes > Bacteria > Actinomycetota > Nonomuraea)
The steps and any description are KEGG's general ones. This genome's genes are matched to them by orthology.
Class: Cellular Processes > Cellular community - prokaryotes

Quorum sensing (QS) is a regulatory system that allows bacteria to share information about cell density and adjust gene expression accordingly. All QS bacteria produce and release chemical signal molecules called autoinducers (AIs) that increase in concentration as a function of cell density. The most commonly studied AIs belong to one of the following three categories: acylated homoserine lactones, also referred to as AI-1, used by Gram-negative bacteria; peptide signals, used by Gram-positive bacteria; and AI-2, used by both Gram-negative and Gram-positive bacteria. QS can be divided into at least 4 steps: production of AIs by the bacterial cell; release of AIs, either actively or passively, into the surrounding environment; recognition of AIs by specific receptors; and leading to changes in gene regulation once they exceed a threshold concentration. The processes controlled by QS include virulence, competence, conjugation, antibiotic production, motility, sporulation, and biofilm formation.

Genes:
* rebG (Nocox_26450): 4'-demethylrebeccamycin synthase [K18101; EC 2.4.1.-]
* aroH2 (Nocox_17685): Phospho-2-dehydro-3-deoxyheptonate aldolase [K01626; EC 2.5.1.54]
* kdpE (Nocox_40005): KDP operon transcriptional regulatory protein KdpE [K07667]
* Nocox_09280: spermidine/putrescine ABC transporter periplasmic substrate-binding protein [K02055]
* Nocox_32525: hypothetical protein [K02055]
* Nocox_36600: hypothetical protein [K02055]
* Nocox_32535: spermidine/putrescine ABC transporter membrane protein [K02053]
* Nocox_32530: sulfate/thiosulfate transporter subunit [K02054]
* potA3 (Nocox_13460): Spermidine/putrescine import ATP-binding protein PotA [K02052]
* cysA3 (Nocox_32540): Sulfate/thiosulfate import ATP-binding protein CysA [K02052]
* Nocox_11490: hypothetical protein [K01999]
* Nocox_12950: hypothetical protein [K01999]
* braC1 (Nocox_15750): Leucine-, isoleucine-, valine-, threonine-, and alanine-binding protein precursor [K01999]
* Nocox_15760: hypothetical protein [K01999]
* braC2 (Nocox_20680): Leucine-, isoleucine-, valine-, threonine-, and alanine-binding protein precursor [K01999]
* Nocox_24165: hypothetical protein [K01999]
* Nocox_38175: hypothetical protein [K01999]
* Nocox_40320: hypothetical protein [K01999]
* livH2 (Nocox_11475): High-affinity branched-chain amino acid transport system permease protein LivH [K01997]
* livH3 (Nocox_12935): High-affinity branched-chain amino acid transport system permease protein LivH [K01997]
* livH4 (Nocox_15785): High-affinity branched-chain amino acid transport system permease protein LivH [K01997]
* livH5 (Nocox_20665): High-affinity branched-chain amino acid transport system permease protein LivH [K01997]
* livH6 (Nocox_24130): High-affinity branched-chain amino acid transport system permease protein LivH [K01997]
* livH7 (Nocox_24155): High-affinity branched-chain amino acid transport system permease protein LivH [K01997]
* livH8 (Nocox_38195): High-affinity branched-chain amino acid transport system permease protein LivH [K01997]
* livH9 (Nocox_40330): High-affinity branched-chain amino acid transport system permease protein LivH [K01997]
* Nocox_11470: leucine/isoleucine/valine transporter permease subunit [K01998]
* livF3 (Nocox_12940): High-affinity branched-chain amino acid transport ATP-binding protein LivF [K01995, K01998]
* Nocox_15780: leucine/isoleucine/valine transporter permease subunit [K01998]
* Nocox_20660: leucine/isoleucine/valine transporter permease subunit [K01998]
* Nocox_24135: leucine/isoleucine/valine transporter permease subunit [K01998]
* Nocox_24160: leucine/isoleucine/valine transporter permease subunit [K01998]
* Nocox_38190: leucine/isoleucine/valine transporter permease subunit [K01998]
* Nocox_40325: leucine/isoleucine/valine transporter permease subunit [K01998]
* lptB1 (Nocox_11485): Lipopolysaccharide export system ATP-binding protein LptB [K01995]
* lptB2 (Nocox_15775): Lipopolysaccharide export system ATP-binding protein LptB [K01995]
* metN2 (Nocox_19675): Methionine import ATP-binding protein MetN [K01995]
* lptB3 (Nocox_20675): Lipopolysaccharide export system ATP-binding protein LptB [K01995]
* malK (Nocox_24125): Maltose/maltodextrin import ATP-binding protein MalK [K01995]
* lptB4 (Nocox_24145): Lipopolysaccharide export system ATP-binding protein LptB [K01995]
* phnT (Nocox_38185): Putative 2-aminoethylphosphonate import ATP-binding protein PhnT [K01995]
* glnQ8 (Nocox_40340): Glutamine transport ATP-binding protein GlnQ [K01995]
* livF2 (Nocox_11480): High-affinity branched-chain amino acid transport ATP-binding protein LivF [K01996]
* livF4 (Nocox_12945): High-affinity branched-chain amino acid transport ATP-binding protein LivF [K01996]
* livF5 (Nocox_15770): High-affinity branched-chain amino acid transport ATP-binding protein LivF [K01996]
* livF7 (Nocox_20670): High-affinity branched-chain amino acid transport ATP-binding protein LivF [K01996]
* livF8 (Nocox_24120): High-affinity branched-chain amino acid transport ATP-binding protein LivF [K01996]
* livF9 (Nocox_24150): High-affinity branched-chain amino acid transport ATP-binding protein LivF [K01996]
* livF10 (Nocox_38180): High-affinity branched-chain amino acid transport ATP-binding protein LivF [K01996]
* livF11 (Nocox_40335): High-affinity branched-chain amino acid transport ATP-binding protein LivF [K01996]
* pel1 (Nocox_11360): Pectate lyase precursor [K01728; EC 4.2.2.2]
* pel2 (Nocox_19410): Pectate trisaccharide-lyase precursor [K01728; EC 4.2.2.2]
* pelA (Nocox_25950): Pectate trisaccharide-lyase precursor [K01728; EC 4.2.2.2]
* Nocox_06490: Long-chain-fatty-acid--CoA ligase FadD13 [K01897; EC 6.2.1.3]
* lcfB1 (Nocox_06565): Long-chain-fatty-acid--CoA ligase [K01897; EC 6.2.1.3]
* Nocox_14775: Long-chain-fatty-acid--CoA ligase FadD15 [K01897; EC 6.2.1.3]
* Nocox_17310: Long-chain-fatty-acid--CoA ligase FadD15 [K01897; EC 6.2.1.3]
* baiB (Nocox_19740): Bile acid-coenzyme A ligase [K01897; EC 6.2.1.3]
* lcfB8 (Nocox_20945): Long-chain-fatty-acid--CoA ligase [K01897; EC 6.2.1.3]
* lcfB10 (Nocox_23790): Long-chain-fatty-acid--CoA ligase [K01897; EC 6.2.1.3]
* Nocox_30550: Long-chain-fatty-acid--CoA ligase FadD13 [K01897; EC 6.2.1.3]
* lcfB12 (Nocox_31465): Long-chain-fatty-acid--CoA ligase [K01897; EC 6.2.1.3]
* Nocox_38110: Long-chain-fatty-acid--CoA ligase FadD15 [K01897; EC 6.2.1.3]
* fadD (Nocox_39025): Long-chain-fatty-acid--CoA ligase [K01897; EC 6.2.1.3]
* lcfB14 (Nocox_40350): Long-chain-fatty-acid--CoA ligase [K01897; EC 6.2.1.3]
* crp1 (Nocox_01605): cAMP receptor protein [K10914]
* crp2 (Nocox_27705): cAMP receptor protein [K10914]
* crp4 (Nocox_39375): cAMP receptor protein [K10914]
* manA2 (Nocox_38655): Mannan endo-1,4-beta-mannosidase precursor [K01218; EC 3.2.1.78]
* Nocox_26200: hypothetical protein [K20333]
* ribD1 (Nocox_15185): Riboflavin biosynthesis protein RibD [K11752; EC 3.5.4.26, 1.1.1.193]
* oppA2 (Nocox_39170): Oligopeptide-binding protein OppA precursor [K15580]
* gsiC4 (Nocox_39165): Glutathione transport system permease protein GsiC [K15581]
* oppC3 (Nocox_39160): Oligopeptide transport system permease protein OppC [K15582]
* oppD8 (Nocox_39155): Oligopeptide transport ATP-binding protein OppD [K15583]
* oppF10 (Nocox_39150): Oligopeptide transport ATP-binding protein OppF [K10823]
* appA1 (Nocox_03070): Oligopeptide-binding protein AppA precursor [K02035]
* nikA (Nocox_07215): Nickel-binding periplasmic protein precursor [K02035]
* oppA1 (Nocox_17395): Oligopeptide-binding protein OppA precursor [K02035]
* hbpA1 (Nocox_18085): Heme-binding protein A precursor [K02035]
* ddpA1 (Nocox_18385): putative D,D-dipeptide-binding periplasmic protein DdpA precursor [K02035]
* gsiB1 (Nocox_19475): Glutathione-binding protein GsiB precursor [K02035]
* gsiB2 (Nocox_26165): Glutathione-binding protein GsiB precursor [K02035]
* gsiB3 (Nocox_27265): Glutathione-binding protein GsiB precursor [K02035]
* appA2 (Nocox_28545): Oligopeptide-binding protein AppA precursor [K02035]
* hbpA2 (Nocox_30180): Heme-binding protein A precursor [K02035]
* ddpA2 (Nocox_33700): putative D,D-dipeptide-binding periplasmic protein DdpA precursor [K02035]
* ddpA3 (Nocox_33745): putative D,D-dipeptide-binding periplasmic protein DdpA precursor [K02035]
* dppB1 (Nocox_03075): Dipeptide transport system permease protein DppB [K02033]
* dppB2 (Nocox_07210): Dipeptide transport system permease protein DppB [K02033]
* dppB4 (Nocox_17390): Dipeptide transport system permease protein DppB [K02033]
* gsiC1 (Nocox_18090): Glutathione transport system permease protein GsiC [K02033]
* dppB5 (Nocox_18380): Dipeptide transport system permease protein DppB [K02033]
* gsiC2 (Nocox_19480): Glutathione transport system permease protein GsiC [K02033]
* dppB6 (Nocox_26160): Dipeptide transport system permease protein DppB [K02033]
* gsiC3 (Nocox_27270): Glutathione transport system permease protein GsiC [K02033]
* dppB7 (Nocox_28550): Dipeptide transport system permease protein DppB [K02033]
* dppB8 (Nocox_30175): Dipeptide transport system permease protein DppB [K02033]
* dppB10 (Nocox_33740): Dipeptide transport system permease protein DppB [K02033]
* dppC1 (Nocox_03080): Dipeptide transport system permease protein DppC [K02034]
* oppD2 (Nocox_07205): Oligopeptide transport ATP-binding protein OppD [K02031, K02034]
* dppC2 (Nocox_17385): Dipeptide transport system permease protein DppC [K02034]
* gsiD1 (Nocox_18095): Glutathione transport system permease protein GsiD [K02034]
* ddpC1 (Nocox_18375): putative D,D-dipeptide transport system permease protein DdpC [K02034]
* ddpC2 (Nocox_19485): putative D,D-dipeptide transport system permease protein DdpC [K02034]
* gsiD2 (Nocox_26170): Glutathione transport system permease protein GsiD [K02034]
* ddpC3 (Nocox_27275): putative D,D-dipeptide transport system permease protein DdpC [K02034]
* dppC3 (Nocox_28555): Dipeptide transport system permease protein DppC [K02034]
* dppC4 (Nocox_30170): Dipeptide transport system permease protein DppC [K02034]
* ddpC4 (Nocox_33735): putative D,D-dipeptide transport system permease protein DdpC [K02034]
* oppD1 (Nocox_03085): Oligopeptide transport ATP-binding protein OppD [K02031]
* oppD3 (Nocox_17380): Oligopeptide transport ATP-binding protein OppD [K02031]
* ddpD1 (Nocox_18100): putative D,D-dipeptide transport ATP-binding protein DdpD [K02031]
* oppD4 (Nocox_18370): Oligopeptide transport ATP-binding protein OppD [K02031]
* gsiA2 (Nocox_19490): Glutathione import ATP-binding protein GsiA [K02031, K02032]
* oppD5 (Nocox_26155): Oligopeptide transport ATP-binding protein OppD [K02031]
* gsiA3 (Nocox_27295): Glutathione import ATP-binding protein GsiA [K02031, K02032]
* oppD6 (Nocox_28560): Oligopeptide transport ATP-binding protein OppD [K02031]
* oppD7 (Nocox_30165): Oligopeptide transport ATP-binding protein OppD [K02031]
* ddpD2 (Nocox_33730): putative D,D-dipeptide transport ATP-binding protein DdpD [K02031]
* oppF2 (Nocox_07200): Oligopeptide transport ATP-binding protein OppF [K02032]
* oppF3 (Nocox_17375): Oligopeptide transport ATP-binding protein OppF [K02032]
* oppF5 (Nocox_18365): Oligopeptide transport ATP-binding protein OppF [K02032]
* oppF6 (Nocox_26150): Oligopeptide transport ATP-binding protein OppF [K02032]
* oppF7 (Nocox_28565): Oligopeptide transport ATP-binding protein OppF [K02032]
* oppF9 (Nocox_33725): Oligopeptide transport ATP-binding protein OppF [K02032]
* misCB (Nocox_00635): Membrane protein insertase MisCB precursor [K03217]
* yidC (Nocox_42495): Membrane protein insertase YidC [K03217]
* Nocox_19875: bifunctional preprotein translocase subunit SecD/SecF [K12257]
* Nocox_04140: preprotein translocase subunit SecE [K03073]
* Nocox_26945: preprotein translocase subunit SecG [K03075]
* Nocox_04335: preprotein translocase subunit SecY [K03076]
* Nocox_27490: preprotein translocase subunit YajC [K03210]
* Nocox_06165: preprotein translocase subunit SecA [K03070; EC 7.4.2.8]
* Nocox_34520: preprotein translocase subunit SecA [K03070; EC 7.4.2.8]
* ftsY (Nocox_34870): Signal recognition particle receptor FtsY [K03110]
* ffh (Nocox_08810): Signal recognition particle protein [K03106; EC 3.6.5.4]

Compounds on the reference map, across all species:
Oxygen; Orthophosphate; Sulfate; Succinate semialdehyde; 4-Aminobutanoate; L-Noradrenaline; L-Adrenaline; L-Fucose; N-Butyryl-L-homoserine lactone; N-(3-Oxooctanoyl)homoserine lactone; N-Heptanoylhomoserine lactone; N-(3-Hydroxy-7-cis-tetradecenoyl)homoserine lactone; 2-Heptyl-3-hydroxy-quinolone; AI-2; 3',5'-Cyclic diGMP; CAI-1; N-Acyl-L-homoserine lactone; cis-11-Methyl-2-dodecenoic acid; 2-Heptyl-4(1H)-quinolone; N-(4-Coumaroyl)-L-homoserine lactone; (4S)-4-Hydroxy-5-phosphooxypentane-2,3-dione; N-(3-Hydroxybutanoyl)-L-homoserine lactone; N-Hexanoyl-L-homoserine lactone; N-(3-Oxohexanoyl)-L-homoserine lactone; N-Octanoyl-L-homoserine lactone; N-3-Hydroxyoctanoyl-L-homoserine lactone; N-3-Oxo-dodecanoyl-L-homoserine lactone; cis-2-Dodecenoic acid; AIP-1; CSP; CSP; Blp; SHP2; SHP3; cCF10; iCF10; cAD1; iAD1; ComX pheromone; PhrA pentapeptide; PhrC pentapeptide; PhrE pentapeptide; PhrF pentapeptide; PhrG pentapeptide; PhrH pentapeptide; PhrK pentapeptide; NprX peptide; PapR peptide; AIP-2; AIP-3; AIP-4; AgrD peptide; AgrD1 peptide; GBAP; R-THMF

Related pathways:
* Phenazine biosynthesis
